Arginine and proline metabolism in Bacillus amyloliquefaciens subsp amyloliquefaciens DC 12
Subsystem of AGORA2 Bacillus amyloliquefaciens subsp amyloliquefaciens DC 12, a genome-scale metabolic model of Bacillus amyloliquefaciens subsp amyloliquefaciens DC 12, version 2.01. It holds 36 reactions and 42 genes.

1. 1-Pyrroline-4-hydroxy-2-carboxylate aminohydrolase (decyclizing) (1P4H2CBXLAH), EC 3.5.4.22
   1-Pyrroline-4-hydroxy-2-carboxylate + Water + proton ⇌ 2,5-Dioxopentanoate + Ammonium  (cytosol)
   Genes: g.207940.CDS.978

2. 5-deoxyadenosine nuclosidase (5DOAN)
   5-Deoxyadenosine + Water → 5-deoxyribose + Adenine  (cytosol)

3. N-acetylornithine carbamoyltransferase (ACOCT), EC 2.1.3.9
   N(2)-acetyl-L-ornithine + Carbamoyl phosphate → N-Acetyl-L-citrulline + hydrogenphosphate  (cytosol)
   Genes: g.207940.CDS.1648

4. acetylornithine transaminase (ACOTA), EC 2.6.1.11
   N(2)-acetyl-L-ornithine + 2-Oxoglutarate ⇌ 2-acetamido-5-oxopentanoate + L-glutamate  (cytosol)
   Genes: g.207940.CDS.64

5. glutamate 5-kinase (GLU5K), EC 2.7.2.11
   ATP + L-glutamate → ADP + L-Glutamate 5-phosphate  (cytosol)
   Genes: g.207940.CDS.1042 or g.207940.CDS.120

6. Glutamate-5-semialdehyde dehydrogenase, reversible (G5SDr), EC 1.2.1.41
   L-Glutamate 5-phosphate + proton + Nicotinamide adenine dinucleotide phosphate - reduced ⇌ L-Glutamate 5-semialdehyde + Nicotinamide adenine dinucleotide phosphate + hydrogenphosphate  (cytosol)
   Genes: g.207940.CDS.732

7. ornithine transacetylase (ORNTAC), EC 2.3.1.35
   N(2)-acetyl-L-ornithine + L-glutamate ⇌ N-acetyl-L-glutamate(2-) + Ornithine  (cytosol)
   Genes: g.207940.CDS.729

8. acetylglutamate kinase (ACGK), EC 2.7.2.8
   N-acetyl-L-glutamate(2-) + ATP → N-acetyl-L-gamma-glutamyl phosphate(3-) + ADP  (cytosol)
   Genes: g.207940.CDS.827 or g.207940.CDS.827

9. putative succinylornthine synthesis (hypothetical reaction) (HYPSUCORNS)
   Ornithine + Succinate → Water + N2-Succinyl-L-ornithine  (cytosol)

10. ornithine transaminase (ORNTA), EC 2.6.1.13
   2-Oxoglutarate + Ornithine → L-Glutamate 5-semialdehyde + L-glutamate  (cytosol)
   Genes: g.207940.CDS.2614

11. Adenosylmethionine Decarboxylase (ADMDCr), EC 4.1.1.50
   S-Adenosyl-L-methionine + proton ⇌ S-Adenosylmethioninamine + Carbon dioxide  (cytosol)
   Genes: g.207940.CDS.2429

12. allophanate hydrolase (ALPHNH), EC 3.5.1.54
   Allophanate + Water + 3 proton → 2 Carbon dioxide + 2 Ammonium  (cytosol)
   Genes: g.207940.CDS.3662 and g.207940.CDS.3499

13. amidase (AMID), EC 3.5.1.4
   4-Guanidinobutanamide + Water → 4-Guanidinobutanoate + Ammonium  (cytosol)
   Genes: g.207940.CDS.522

14. amidase (AMID2), EC 3.5.1.4
   Water + 2-Phenylacetamide → Ammonium + phenylacetate  (cytosol)
   Genes: g.207940.CDS.522

15. amidase (AMID4), EC 3.5.1.4
   Acetamide + Water → Acetate + Ammonium  (cytosol)
   Genes: g.207940.CDS.522

16. amidase (AMID5), EC 3.5.1.4
   Acrylamide + Water → acrylate + Ammonium  (cytosol)
   Genes: g.207940.CDS.522

17. Arginine deiminase (ARGDA), EC 3.5.3.6
   L-arginine + Water → L-citrulline + Ammonium  (cytosol)
   Genes: g.207940.CDS.466 or g.207940.CDS.466

18. arginine decarboxylase (ARGDC), EC 4.1.1.19
   L-arginine + proton → agmatinium(2+) + Carbon dioxide  (cytosol)
   Genes: g.207940.CDS.516 or g.207940.CDS.4107

19. agmatinase (AGMT), EC 3.5.3.11
   agmatinium(2+) + Water → Putrescine + Urea  (cytosol)
   Genes: g.207940.CDS.1967

20. urease (UREA), EC 3.5.1.5
   Water + 2 proton + Urea → Carbon dioxide + 2 Ammonium  (cytosol)
   Genes: g.207940.CDS.2895 and g.207940.CDS.2339 and g.207940.CDS.2722

21. L-Erythro-4-Hydroxyglutamate:2-Oxoglutarate Aminotransferase (EHGLAT), EC 2.6.1.1
   2-Oxoglutarate + erythro-4-hydroxy-L-glutamate(1-) → 4-hydroxy-2-oxoglutarate(2-) + L-glutamate  (cytosol)
   Genes: g.207940.CDS.0 or g.207940.CDS.794 or g.207940.CDS.3505 or g.207940.CDS.3159 or g.207940.CDS.3218 or g.207940.CDS.3794 or g.207940.CDS.225 or g.207940.CDS.1261 or g.207940.CDS.1945 or g.207940.CDS.2140

22. 2-dehydro-3-deoxy-phosphogluconate aldolase (DDPGA), EC 4.1.2.14
   4-hydroxy-2-oxoglutarate(2-) ⇌ glyoxylate + Pyruvate  (cytosol)
   Genes: (g.207940.CDS.1337 and g.207940.CDS.1337) or g.207940.CDS.1337

23. gamma-glutamyl-gamma aminobutyric acid dehydrogenase (GGGABADr), EC 1.2.1.-
   gamma-glutamyl-gamma-butyraldehyde + Water + Nicotinamide adenine dinucleotide phosphate ⇌ gamma-glutamyl-gamma aminobutyric acid + 2 proton + Nicotinamide adenine dinucleotide phosphate - reduced  (cytosol)
   Genes: g.207940.CDS.1454

24. Gamma-glutamyl-gamma aminobutyric acid dehydrogenase, NAD (GGGABARr), EC 1.2.1.-
   gamma-glutamyl-gamma-butyraldehyde + Water + Nicotinamide adenine dinucleotide ⇌ gamma-glutamyl-gamma aminobutyric acid + 2 proton + Nicotinamide adenine dinucleotide - reduced  (cytosol)
   Genes: g.207940.CDS.1454

25. methylthioadenosine nucleosidase (MTAN), EC 3.2.2.16
   5-Methylthioadenosine + Water → 5-Methylthio-D-ribose + Adenine  (cytosol)
   Genes: g.207940.CDS.1890 and g.207940.CDS.1890

26. 5-methylthioribose kinase (MTRK), EC 2.7.1.100
   5-Methylthio-D-ribose + ATP → 5-Methylthio-5-deoxy-D-ribose 1-phosphate + ADP + proton  (cytosol)
   Genes: g.207940.CDS.765

27. 5-Methylthioribose-1-Phosphate Isomerase (MTRI), EC 5.3.1.23
   5-Methylthio-5-deoxy-D-ribose 1-phosphate ⇌ 5-Methylthio-5-deoxy-D-ribulose 1-phosphate  (cytosol)
   Genes: g.207940.CDS.239

28. 5-Methylthio-5-Deoxy-D-Ribulose 1-Phosphate Dehydratase (MDRPD), EC 4.2.1.109
   5-Methylthio-5-deoxy-D-ribulose 1-phosphate → 2,3-diketo-5-methylthio-1-phosphopentane + Water  (cytosol)
   Genes: g.207940.CDS.80

29. Nitric Oxide Synthase (Intermediate Forming) (NOS1), EC 1.14.13.39
   L-arginine + proton + Nicotinamide adenine dinucleotide phosphate - reduced + O2 → Water + Nicotinamide adenine dinucleotide phosphate + N-(omega)-Hydroxyarginine  (cytosol)
   Genes: g.207940.CDS.3489

30. N-(omega)-Hydroxyarginine,NADPH:oxygen oxidoreductase (nitric-oxide-forming) (NWHARGOX), EC 1.14.13.165
   Nicotinamide adenine dinucleotide phosphate - reduced + 2 N-(omega)-Hydroxyarginine + 2 O2 → 2 L-citrulline + 2 Water + proton + Nicotinamide adenine dinucleotide phosphate + 2 Nitric oxide  (cytosol)
   Genes: g.207940.CDS.3489

31. L-ProlineNADP+ 5-oxidoreductase (P5CRyr), EC 1.5.1.2
   Nicotinamide adenine dinucleotide phosphate + L-proline ⇌ 1-Pyrroline-5-carboxylate + 2 proton + Nicotinamide adenine dinucleotide phosphate - reduced  (cytosol)
   Genes: (g.207940.CDS.1593 or g.207940.CDS.1335) or g.207940.CDS.1643

32. L-ProlineNAD+ 5-Oxidoreductase (PRO1x), EC 1.5.1.2, 1.5.99.8
   Nicotinamide adenine dinucleotide + L-proline → 1-Pyrroline-5-carboxylate + 2 proton + Nicotinamide adenine dinucleotide - reduced  (cytosol)
   Genes: g.207940.CDS.1593 or g.207940.CDS.1335

33. Proline Dehydrogenase (PROD2), EC 1.5.-.-, 1.5.99.8
   Flavin adenine dinucleotide oxidized + L-proline → 1-Pyrroline-5-carboxylate + Flavin adenine dinucleotide reduced + proton  (cytosol)
   Genes: g.207940.CDS.3005 or g.207940.CDS.3915

34. Proline dehydrogenase (trans-4-Hydroxy-L-proline) (PROD3), EC 1.5.99.8
   trans-4-hydroxy-L-proline + Flavin adenine dinucleotide oxidized ⇌ L-1-Pyrroline-3-hydroxy-5-carboxylate + Flavin adenine dinucleotide reduced + proton  (cytosol)
   Genes: g.207940.CDS.3915 or g.207940.CDS.3005

35. Succinylarginine dihydrolase (SADH), EC 2.6.1.69
   2 Water + 2 proton + N2-Succinyl-L-arginine → Carbon dioxide + 2 Ammonium + N2-Succinyl-L-ornithine  (cytosol)
   Genes: g.207940.CDS.466

36. N-succinyl-L-citrulline desuccinylase (spontaneous) (SUCCITRDSs)
   Water + N-succinyl-L-citrulline → L-citrulline + proton + Succinate  (cytosol)